Pathway: Pantothenate and CoA biosynthesis - Nguyenibacter sp. L1
KEGG pathway ngu00770
Organism: Nguyenibacter sp. L1 (Prokaryotes > Bacteria > Alphaproteobacteria > Nguyenibacter)
Projected from a reference pathway through KEGG orthologs, so not all of it need apply to this organism.
Class: Metabolism > Metabolism of cofactors and vitamins

[Coenzyme A biosynthesis, pantothenate => CoA (module M00120, complete in this genome)]
1) Pantothenate => D-4'-Phosphopantothenate. ATP + Pantothenate <=> ADP + D-4'-Phosphopantothenate (R03018, EC 2.7.1.33). Catalysed by type I pantothenate kinase: coaA (QN315_02490).
2) D-4'-Phosphopantothenate => (R)-4'-Phosphopantothenoyl-L-cysteine. CTP + D-4'-Phosphopantothenate + L-Cysteine <=> CMP + Diphosphate + (R)-4'-Phosphopantothenoyl-L-cysteine (R04231, EC 6.3.2.5). Catalysed by phosphopantothenoylcysteine decarboxylase / phosphopantothenate---cysteine ligase: coaBC (QN315_19510).
3) (R)-4'-Phosphopantothenoyl-L-cysteine => Pantetheine 4'-phosphate. (R)-4'-Phosphopantothenoyl-L-cysteine <=> Pantetheine 4'-phosphate + CO2 (R03269, EC 4.1.1.36). Catalysed by phosphopantothenoylcysteine decarboxylase / phosphopantothenate---cysteine ligase: coaBC.
4) Pantetheine 4'-phosphate <=> Dephospho-CoA. ATP + Pantetheine 4'-phosphate <=> Diphosphate + Dephospho-CoA (R03035, EC 2.7.7.3). Catalysed by pantetheine-phosphate adenylyltransferase: coaD (QN315_02645).
5) Dephospho-CoA => CoA. ATP + Dephospho-CoA <=> ADP + CoA (R00130, EC 2.7.1.24). Catalysed by dephospho-CoA kinase: coaE (QN315_18865).

[Pyrimidine degradation, uracil => beta-alanine, thymine => 3-aminoisobutanoate (module M00046, complete in this genome)]
1) Uracil <=> 5,6-Dihydrouracil. 5,6-Dihydrouracil + NAD+ <=> Uracil + NADH + H+ (R00977, EC 1.3.1.1). Catalysed by dihydropyrimidine dehydrogenase (NAD+) subunit PreT: QN315_19175; dihydropyrimidine dehydrogenase (NAD+) subunit PreA: preA (QN315_19180).
2) 5,6-Dihydrouracil => 3-Ureidopropionate. 5,6-Dihydrouracil + H2O <=> 3-Ureidopropionate (R02269, EC 3.5.2.2). Catalysed by dihydropyrimidinase: hydA (QN315_01165), hydA (QN315_05185).
3) 3-Ureidopropionate => beta-Alanine. 3-Ureidopropionate + H2O <=> beta-Alanine + CO2 + Ammonia (R00905, EC 3.5.1.6). Catalysed by beta-ureidopropionase / N-carbamoyl-L-amino-acid hydrolase: QN315_01180, QN315_13535.
4) New starting compound: Thymine => (R)-5,6-Dihydrothymine. (R)-5,6-Dihydrothymine + NAD+ <=> Thymine + NADH + H+ (R11026, EC 1.3.1.1). Catalysed by dihydropyrimidine dehydrogenase (NAD+) subunit PreT: QN315_19175; dihydropyrimidine dehydrogenase (NAD+) subunit PreA: preA.
5) (R)-5,6-Dihydrothymine => (R)-3-Ureidoisobutyrate. (R)-5,6-Dihydrothymine + H2O <=> (R)-3-Ureidoisobutyrate (R03055, EC 3.5.2.2). Catalysed by dihydropyrimidinase: hydA.
6) (R)-3-Ureidoisobutyrate => (R)-3-Amino-2-methylpropanoate. (R)-3-Ureidoisobutyrate + H2O <=> (R)-3-Amino-2-methylpropanoate + CO2 + Ammonia (R04666, EC 3.5.1.6). Catalysed by beta-ureidopropionase / N-carbamoyl-L-amino-acid hydrolase: QN315_01180, QN315_13535.

[Pantothenate biosynthesis, valine/L-aspartate => pantothenate (module M00119, partly present)]
1) L-Valine <=> 3-Methyl-2-oxobutanoic acid. L-Valine + 2-Oxoglutarate <=> 3-Methyl-2-oxobutanoic acid + L-Glutamate (R01214, EC 2.6.1.42). Catalysed by branched-chain amino acid aminotransferase: QN315_03455, QN315_11330.
2) 3-Methyl-2-oxobutanoic acid => 2-Dehydropantoate. 5,10-Methylenetetrahydrofolate + 3-Methyl-2-oxobutanoic acid + H2O <=> Tetrahydrofolate + 2-Dehydropantoate (R01226, EC 2.1.2.11). Catalysed by 3-methyl-2-oxobutanoate hydroxymethyltransferase: panB (QN315_07455).
3) 2-Dehydropantoate <=> (R)-Pantoate. (R)-Pantoate + NADP+ <=> 2-Dehydropantoate + NADPH + H+ (R02472, EC 1.1.1.169). Catalysed by 2-dehydropantoate 2-reductase: QN315_06765.
4) New starting compound: L-Aspartate => beta-Alanine. Reaction R00489. No gene is listed for this step.
5) (R)-Pantoate + beta-Alanine => Pantothenate. ATP + (R)-Pantoate + beta-Alanine <=> AMP + Diphosphate + Pantothenate (R02473, EC 6.3.2.1). Catalysed by pantoate--beta-alanine ligase: panC (QN315_14480).

[Further reactions]
* 3-Aminopropanal => beta-Alanine. 3-Aminopropanal + NAD+ + H2O <=> beta-Alanine + NADH + H+ (R00904, EC 1.2.1.3). Catalysed by aldehyde dehydrogenase (NAD+): QN315_12610.
* Pantetheine 4'-phosphate <=> Dephospho-CoA. Dephospho-CoA + H2O <=> Pantetheine 4'-phosphate + AMP (R03036, EC 3.6.1.9). Catalysed by nucleoside triphosphate diphosphatase: mazG (QN315_02355).
* CoA + Apo-[acyl-carrier protein] => Acyl-carrier protein + Adenosine 3',5'-bisphosphate. CoA + Apo-[acyl-carrier protein] <=> Adenosine 3',5'-bisphosphate + Acyl-carrier protein (R01625, EC 2.7.8.7). Catalysed by holo-[acyl-carrier protein] synthase: acpS (QN315_01860).
* Pyruvate => (S)-2-Acetolactate. (S)-2-Acetolactate + CO2 <=> 2 Pyruvate (R00226, EC 2.2.1.6). Catalysed by acetolactate synthase I/II/III large subunit: ilvB (QN315_12410); acetolactate synthase I/III small subunit: ilvN (QN315_12415).
* (S)-2-Acetolactate => (R)-2,3-Dihydroxy-3-methylbutanoate. (R)-2,3-Dihydroxy-3-methylbutanoate + NADP+ <=> (S)-2-Acetolactate + NADPH + H+ (R04439, EC 1.1.1.86). Catalysed by ketol-acid reductoisomerase: ilvC (QN315_12420).
* (R)-2,3-Dihydroxy-3-methylbutanoate => 3-Methyl-2-oxobutanoic acid. (R)-2,3-Dihydroxy-3-methylbutanoate <=> 3-Methyl-2-oxobutanoic acid + H2O (R04441, EC 4.2.1.9). Catalysed by dihydroxy-acid dehydratase: ilvD (QN315_07125).
* Pantetheine => Pantetheine 4'-phosphate. ATP + Pantetheine <=> ADP + Pantetheine 4'-phosphate (R02971, EC 2.7.1.33). Catalysed by type I pantothenate kinase: coaA.
* N-((R)-Pantothenoyl)-L-cysteine => (R)-4'-Phosphopantothenoyl-L-cysteine. ATP + N-((R)-Pantothenoyl)-L-cysteine <=> ADP + (R)-4'-Phosphopantothenoyl-L-cysteine (R04391, EC 2.7.1.33). Catalysed by type I pantothenate kinase: coaA.

[Modules complete in this genome]
* Valine/isoleucine biosynthesis, pyruvate => valine / 2-oxobutanoate => isoleucine (M00019)
* Pyrimidine degradation, uracil => beta-alanine, thymine => 3-aminoisobutanoate (M00046)
* Coenzyme A biosynthesis, pantothenate => CoA (M00120)
